Phospholipid metabolism in Jannaschia donghaensis

Class: Lipid metabolism. Proteins placed by automatic annotation (unreviewed entries).

Member: acyl phosphate:glycerol-3-phosphate acyltransferase (EC 2.3.1.275). Genes: plsY (JDO7802_01800, A0A0M6YJU4)
  an acyl phosphate + sn-glycerol 3-phosphate = a 1-acyl-sn-glycero-3-phosphate + phosphate [RHEA:34075]
Member: phosphate acyltransferase (EC 2.3.1.274). Genes: plsX (JDO7802_02318, A0A0M6YM00)
  a fatty acyl-[ACP] + phosphate = an acyl phosphate + holo-[ACP] [RHEA:42292]
